Pentose and glucuronate interconversion in Segatella copri DSM 18205

Class: Carbohydrate metabolism. Proteins placed by automatic annotation (unreviewed entries).

Member: mannonate dehydratase (EC 4.2.1.8). Genes: uxuA (PREVCOP_05093, D1PD07)
  D-mannonate = 2-dehydro-3-deoxy-D-gluconate + H2O [RHEA:20097]
Member: glucuronate isomerase (EC 5.3.1.12). Genes: uxaC (PREVCOP_04025, D1P9U5)
  aldehydo-D-galacturonate = keto-D-tagaturonate [RHEA:27702]
  D-glucuronate = D-fructuronate [RHEA:13049]
